A KEGG organism pathway
Organism: Conger conger (European conger) (Eukaryotes > Animals > Fishes > other Teleostei)
Projected from a reference pathway through KEGG orthologs, so not all of it need apply to this organism.

[Reaction sequence 1]
1. alpha-D-Galactose => alpha-D-Galactose 1-phosphate. ATP + alpha-D-Galactose <=> ADP + alpha-D-Galactose 1-phosphate (R01092, EC 2.7.1.6). Catalysed by galactokinase: galk1 (133122444).
2. alpha-D-Galactose 1-phosphate <=> UDP-alpha-D-galactose. UDP-glucose + alpha-D-Galactose 1-phosphate <=> D-Glucose 1-phosphate + UDP-alpha-D-galactose (R00955, EC 2.7.7.12). Catalysed by UDPglucose--hexose-1-phosphate uridylyltransferase: galt (133141774).

[Further reactions]
* D-Galactose <=> alpha-D-Galactose (R10619, EC 5.1.3.3). Catalysed by aldose 1-epimerase: galm (133118405).
* D-Galactose <=> Galactitol. D-Galactose + NADH + H+ <=> Galactitol + NAD+ (R01093, EC 1.1.1.21). Catalysed by aldehyde reductase: 133118930, 133134963, 133134964, 133135618.
* D-Tagatose 6-phosphate <=> D-Tagatose 1,6-bisphosphate. D-Tagatose 6-phosphate + ATP <=> D-Tagatose 1,6-bisphosphate + ADP (R03236, EC 2.7.1.11). Catalysed by 6-phosphofructokinase 1: pfkmb (133109351), 133116984, pfklb (133123357), pfkpa (133125857), 133138330.
* D-Tagatose 6-phosphate <=> D-Tagatose 1,6-bisphosphate. CTP + D-Tagatose 6-phosphate <=> CDP + D-Tagatose 1,6-bisphosphate (R03237, EC 2.7.1.11). Catalysed by 6-phosphofructokinase 1: pfkmb, 133116984, pfklb, pfkpa, 133138330.
* D-Tagatose 6-phosphate <=> D-Tagatose 1,6-bisphosphate. UTP + D-Tagatose 6-phosphate <=> UDP + D-Tagatose 1,6-bisphosphate (R03238, EC 2.7.1.11). Catalysed by 6-phosphofructokinase 1: pfkmb, 133116984, pfklb, pfkpa, 133138330.
* D-Tagatose 6-phosphate <=> D-Tagatose 1,6-bisphosphate. ITP + D-Tagatose 6-phosphate <=> IDP + D-Tagatose 1,6-bisphosphate (R03239, EC 2.7.1.11). Catalysed by 6-phosphofructokinase 1: pfkmb, 133116984, pfklb, pfkpa, 133138330.
* D-Galactose <=> Galactitol. D-Galactose + NADPH + H+ <=> Galactitol + NADP+ (R01095, EC 1.1.1.21). Catalysed by aldehyde reductase: 133118930, 133134963, 133134964, 133135618.
* UDP-alpha-D-galactose => Lactose. UDP-alpha-D-galactose + D-Glucose <=> UDP + Lactose (R00503, EC 2.4.1.22). Catalysed by beta-1,4-galactosyltransferase 1: 133130289, b4galt1l (133135320); beta-1,4-galactosyltransferase 2: b4galt2 (133129269).
* Lactose => alpha-D-Glucose + D-Galactose. Lactose + H2O <=> alpha-D-Glucose + D-Galactose (R01678, EC 3.2.1.108, 3.2.1.23). Catalysed by lactase-phlorizin hydrolase: 133123494; beta-galactosidase: glb1 (133141806).
* alpha-D-Glucose <=> alpha-D-Glucose 6-phosphate. ATP + alpha-D-Glucose <=> ADP + alpha-D-Glucose 6-phosphate (R01786, EC 2.7.1.2). Catalysed by glucokinase: gck (133140126), 133141904.
* alpha-D-Glucose 6-phosphate <=> alpha-D-Glucose. alpha-D-Glucose 6-phosphate + H2O <=> alpha-D-Glucose + Orthophosphate (R01788, EC 3.1.3.9). Catalysed by glucose-6-phosphatase: 133121678, 133121679, g6pc1a.1 (133121680), g6pc3 (133122198).
* alpha-D-Galactosyl-(1->3)-1D-myo-inositol <=> D-Galactose + myo-Inositol. alpha-D-Galactosyl-(1->3)-1D-myo-inositol + H2O <=> myo-Inositol + D-Galactose (R01194, EC 3.2.1.22). Catalysed by alpha-galactosidase: gla (133124112).
* Raffinose => Sucrose. Raffinose + H2O <=> D-Galactose + Sucrose (R01103, EC 3.2.1.22). Catalysed by alpha-galactosidase: gla.
* Sucrose => D-Glucose + D-Fructose. Sucrose + H2O <=> D-Fructose + D-Glucose (R00801, EC 3.2.1.20). Catalysed by maltase-glucoamylase: si (133107706); lysosomal alpha-glucosidase: gaa (133114465), gaa2 (133122806); neutral alpha-glucosidase C: ganc (133133403).
* Melibiose => D-Galactose + D-Glucose. Melibiose + H2O <=> D-Galactose + D-Glucose (R01101, EC 3.2.1.22). Catalysed by alpha-galactosidase: gla.
* Stachyose => D-Galactose + Raffinose. Stachyose + H2O <=> Raffinose + D-Galactose (R03634, EC 3.2.1.22). Catalysed by alpha-galactosidase: gla.
* D-Gal alpha 1->6D-Gal alpha 1->6D-Glucose => Melibiose + D-Galactose. D-Gal alpha 1->6D-Gal alpha 1->6D-Glucose + H2O <=> D-Galactose + Melibiose (R05549, EC 3.2.1.22). Catalysed by alpha-galactosidase: gla.
* D-Glucose 1-phosphate <=> UDP-glucose. UTP + D-Glucose 1-phosphate <=> Diphosphate + UDP-glucose (R00289, EC 2.7.7.9). Catalysed by UTP--glucose-1-phosphate uridylyltransferase: ugp2b (133118488), 133121592.
* D-Glucose 1-phosphate <=> alpha-D-Glucose 6-phosphate (R00959, EC 5.4.2.2). Catalysed by phosphoglucomutase: pgm1 (133126449), 133128637; phosphoglucomutase / phosphopentomutase: pgm2 (133131038).
* 3-beta-D-Galactosyl-sn-glycerol <=> Glycerol + D-Galactose. 3-beta-D-Galactosyl-sn-glycerol + H2O <=> D-Galactose + Glycerol (R01104, EC 3.2.1.22). Catalysed by alpha-galactosidase: gla.
* Epimelibiose <=> D-Mannose + D-Galactose. Epimelibiose + H2O <=> D-Mannose + D-Galactose (R01329, EC 3.2.1.22). Catalysed by alpha-galactosidase: gla.
* Melibiitol <=> D-Sorbitol + D-Galactose. Melibiitol + H2O <=> D-Sorbitol + D-Galactose (R02926, EC 3.2.1.22). Catalysed by alpha-galactosidase: gla.

This pathway is Galactose metabolism - Conger conger (European conger).
KEGG pathway ccog00052
Class: Metabolism > Carbohydrate metabolism

[Modules complete in this genome]
* UDP-Gal biosynthesis, Gal => UDP-Gal (M00554)
